Organism: Acetobacter fabarum. Proteins placed by automatic annotation (unreviewed entries).

Member: trehalose-phosphatase (EC 3.1.3.12). Genes: B8X00_06985 (A0A269XYK0)
  alpha,alpha-trehalose 6-phosphate + H2O = alpha,alpha-trehalose + phosphate [RHEA:23420]

Pathway: trehalose biosynthesis (glycan biosynthesis) in Acetobacter fabarum.
